# Integrated stress response (ISR) signaling pathway - Cryobacterium arcticum
KEGG pathway cart04156
Organism: Cryobacterium arcticum (Prokaryotes > Bacteria > Actinomycetota > Cryobacterium)
The steps and any description are KEGG's general ones. This genome's genes are matched to them by orthology.
Class: Cellular Processes > Cell growth and death

## Genes
PA27867_R012: tRNA-Met [K14230]
PA27867_R022: tRNA-Met [K14230]
PA27867_R031: tRNA-Met [K14230]
PA27867_R049: tRNA-Met [K14230]
PA27867_1228: Chaperone protein DnaK [K04043]
PA27867_3515: Molecular chaperone DnaK [K04043]
PA27867_2789: molecular chaperone GroEL [K04077; EC 5.6.1.7]
